Iron-sulfur cluster biosynthesis in Caballeronia humi

Class: Cofactor biosynthesis. Proteins placed by automatic annotation (unreviewed entries).

Member: cysteine desulfurase (EC 2.8.1.7). Genes: iscS (AWB65_02723, A0A158GYX4), iscS (AWB65_04041, A0A158I047)
  (sulfur carrier)-H + L-cysteine = (sulfur carrier)-SH + L-alanine [RHEA:43892]
